Organism: Punica granatum
Source: MapMan bin assignment (PLAZA 5.0)

Subgroup 1 (1):
PGR142G3512

MapMan bin: Protein homeostasis > ubiquitin-proteasome system > ubiquitin-fold protein conjugation > HUB conjugation
Identifier: 19.2.2.4
Parent bin: Protein homeostasis > ubiquitin-proteasome system > ubiquitin-fold protein conjugation
Child terms with annotated genes: Protein homeostasis > ubiquitin-proteasome system > ubiquitin-fold protein conjugation > HUB conjugation > ubiquitin-fold protein (HUB) (1)
